Pathway: Purine metabolism - Paenibacillus borealis
KEGG pathway pbd00230
Organism: Paenibacillus borealis (Prokaryotes > Bacteria > Bacilli > Paenibacillus)
The steps and any description are KEGG's general ones. This genome's genes are matched to them by orthology.
Class: Metabolism > Nucleotide metabolism

## De novo purine biosynthesis, PRPP + glutamine => IMP (module M00048, complete in this genome)
Step 1: 5-Phospho-alpha-D-ribose 1-diphosphate + L-Glutamine => 5-Phosphoribosylamine. 5-Phosphoribosylamine + Diphosphate + L-Glutamate <=> L-Glutamine + 5-Phospho-alpha-D-ribose 1-diphosphate + H2O (R01072, EC 2.4.2.14). Catalysed by amidophosphoribosyltransferase: PBOR_03485.
Step 2: 5-Phosphoribosylamine => 5'-Phosphoribosylglycinamide. ATP + 5-Phosphoribosylamine + Glycine <=> ADP + Orthophosphate + 5'-Phosphoribosylglycinamide (R04144, EC 6.3.4.13). Catalysed by phosphoribosylamine---glycine ligase: PBOR_03515.
Step 3: 5'-Phosphoribosylglycinamide => 5'-Phosphoribosyl-N-formylglycinamide. 10-Formyltetrahydrofolate + 5'-Phosphoribosylglycinamide <=> Tetrahydrofolate + 5'-Phosphoribosyl-N-formylglycinamide (R04325, EC 2.1.2.2). Catalysed by phosphoribosylglycinamide formyltransferase 1: PBOR_03500. Alternatively: Formate + ATP + 5'-Phosphoribosylglycinamide <=> ADP + Orthophosphate + 5'-Phosphoribosyl-N-formylglycinamide (R06974, EC 6.3.1.21). Catalysed by phosphoribosylglycinamide formyltransferase 2: purT (PBOR_22970).
Step 4: 5'-Phosphoribosyl-N-formylglycinamide => 2-(Formamido)-N1-(5'-phosphoribosyl)acetamidine. ATP + 5'-Phosphoribosyl-N-formylglycinamide + L-Glutamine + H2O <=> ADP + Orthophosphate + 2-(Formamido)-N1-(5'-phosphoribosyl)acetamidine + L-Glutamate (R04463, EC 6.3.5.3). Catalysed by phosphoribosylformylglycinamidine synthase subunit PurS: PBOR_03470; phosphoribosylformylglycinamidine synthase subunit PurQ / glutaminase: PBOR_03475; phosphoribosylformylglycinamidine synthase subunit PurL: PBOR_03480.
Step 5: 2-(Formamido)-N1-(5'-phosphoribosyl)acetamidine => Aminoimidazole ribotide. ATP + 2-(Formamido)-N1-(5'-phosphoribosyl)acetamidine <=> ADP + Orthophosphate + Aminoimidazole ribotide (R04208, EC 6.3.3.1). Catalysed by phosphoribosylformylglycinamidine cyclo-ligase: PBOR_03495.
Step 6: Aminoimidazole ribotide => 5-Carboxyamino-1-(5-phospho-D-ribosyl)imidazole. ATP + Aminoimidazole ribotide + HCO3- <=> ADP + Orthophosphate + 5-Carboxyamino-1-(5-phospho-D-ribosyl)imidazole (R07404, EC 6.3.4.18). Catalysed by 5-(carboxyamino)imidazole ribonucleotide synthase: PBOR_03450.
Step 7: 5-Carboxyamino-1-(5-phospho-D-ribosyl)imidazole <=> 1-(5-Phospho-D-ribosyl)-5-amino-4-imidazolecarboxylate (R07405, EC 5.4.99.18). Catalysed by 5-(carboxyamino)imidazole ribonucleotide mutase: PBOR_03445.
Step 8: 1-(5-Phospho-D-ribosyl)-5-amino-4-imidazolecarboxylate <=> 1-(5'-Phosphoribosyl)-5-amino-4-(N-succinocarboxamide)-imidazole. ATP + 1-(5-Phospho-D-ribosyl)-5-amino-4-imidazolecarboxylate + L-Aspartate <=> ADP + Orthophosphate + 1-(5'-Phosphoribosyl)-5-amino-4-(N-succinocarboxamide)-imidazole (R04591, EC 6.3.2.6). Catalysed by phosphoribosylaminoimidazole-succinocarboxamide synthase: PBOR_03465.
Step 9: 1-(5'-Phosphoribosyl)-5-amino-4-(N-succinocarboxamide)-imidazole <=> 1-(5'-Phosphoribosyl)-5-amino-4-imidazolecarboxamide. 1-(5'-Phosphoribosyl)-5-amino-4-(N-succinocarboxamide)-imidazole <=> Fumarate + 1-(5'-Phosphoribosyl)-5-amino-4-imidazolecarboxamide (R04559, EC 4.3.2.2). Catalysed by adenylosuccinate lyase: PBOR_03455.
Step 10: 1-(5'-Phosphoribosyl)-5-amino-4-imidazolecarboxamide => 1-(5'-Phosphoribosyl)-5-formamido-4-imidazolecarboxamide. 10-Formyltetrahydrofolate + 1-(5'-Phosphoribosyl)-5-amino-4-imidazolecarboxamide <=> Tetrahydrofolate + 1-(5'-Phosphoribosyl)-5-formamido-4-imidazolecarboxamide (R04560, EC 2.1.2.3). Catalysed by phosphoribosylaminoimidazolecarboxamide formyltransferase / IMP cyclohydrolase: purH (PBOR_03510).
Step 11: 1-(5'-Phosphoribosyl)-5-formamido-4-imidazolecarboxamide <=> IMP. IMP + H2O <=> 1-(5'-Phosphoribosyl)-5-formamido-4-imidazolecarboxamide (R01127, EC 3.5.4.10). Catalysed by phosphoribosylaminoimidazolecarboxamide formyltransferase / IMP cyclohydrolase: purH.

## Guanine ribonucleotide biosynthesis, IMP => GDP,GTP (module M00050, complete in this genome)
Step 1: IMP => Xanthosine 5'-phosphate. IMP + NAD+ + H2O <=> Xanthosine 5'-phosphate + NADH + H+ (R01130, EC 1.1.1.205). Catalysed by IMP dehydrogenase: PBOR_00405, PBOR_28700.
Step 2: Xanthosine 5'-phosphate => GMP. ATP + Xanthosine 5'-phosphate + Ammonia <=> AMP + Diphosphate + GMP (R01230, EC 6.3.5.2). Catalysed by GMP synthase (glutamine-hydrolysing): PBOR_03345. Alternatively: ATP + Xanthosine 5'-phosphate + L-Glutamine + H2O <=> AMP + Diphosphate + GMP + L-Glutamate (R01231, EC 6.3.5.2). Catalysed by GMP synthase (glutamine-hydrolysing): PBOR_03345.
Step 3: GMP <=> GDP. ATP + GMP <=> ADP + GDP (R00332, EC 2.7.4.8). Catalysed by guanylate kinase: PBOR_15650.
Step 4: GDP <=> GTP. ATP + GDP <=> ADP + GTP (R00330, EC 2.7.4.6). Catalysed by nucleoside-diphosphate kinase: PBOR_23310.

## Adenine ribonucleotide biosynthesis, IMP => ADP,ATP (module M00049, complete in this genome)
Step 1: IMP => N6-(1,2-Dicarboxyethyl)-AMP. GTP + IMP + L-Aspartate <=> GDP + Orthophosphate + N6-(1,2-Dicarboxyethyl)-AMP (R01135, EC 6.3.4.4). Catalysed by adenylosuccinate synthase: PBOR_13575, PBOR_36025.
Step 2: N6-(1,2-Dicarboxyethyl)-AMP => AMP. N6-(1,2-Dicarboxyethyl)-AMP <=> Fumarate + AMP (R01083, EC 4.3.2.2). Catalysed by adenylosuccinate lyase: PBOR_03455.
Step 3: AMP <=> ADP. ATP + AMP <=> 2 ADP (R00127, EC 2.7.4.3). Catalysed by adenylate kinase: PBOR_32740.
Step 4: ADP <=> ATP. ATP + NDP <=> ADP + Nucleoside triphosphate (R00331, EC 2.7.4.6). Catalysed by nucleoside-diphosphate kinase: PBOR_23310.

## Deoxyribonucleotide biosynthesis, ADP/GDP/CDP/UDP => dATP/dGTP/dCTP/dUTP (module M00053, complete in this genome)
Step 1: ADP => dADP. dADP + Thioredoxin disulfide + H2O <=> Thioredoxin + ADP (R02017, EC 1.17.4.1). Catalysed by ribonucleoside-diphosphate reductase alpha chain: PBOR_13425, PBOR_27795; ribonucleoside-diphosphate reductase beta chain: PBOR_27800.
Step 2: dADP <=> dATP. ATP + dADP <=> ADP + dATP (R01137, EC 2.7.4.6). Catalysed by nucleoside-diphosphate kinase: PBOR_23310.
Step 3: New starting compound: GDP => dGDP. dGDP + Thioredoxin disulfide + H2O <=> GDP + Thioredoxin (R02019, EC 1.17.4.1). Catalysed by ribonucleoside-diphosphate reductase alpha chain: PBOR_13425, PBOR_27795; ribonucleoside-diphosphate reductase beta chain: PBOR_27800.
Step 4: dGDP <=> dGTP. ATP + dGDP <=> ADP + dGTP (R01857, EC 2.7.4.6). Catalysed by nucleoside-diphosphate kinase: PBOR_23310.
Step 5: New starting compound: CDP => dCDP. dCDP + Thioredoxin disulfide + H2O <=> Thioredoxin + CDP (R02024, EC 1.17.4.1). Catalysed by ribonucleoside-diphosphate reductase alpha chain: PBOR_13425, PBOR_27795; ribonucleoside-diphosphate reductase beta chain: PBOR_27800.
Step 6: dCDP => dCTP. ATP + dCDP <=> ADP + dCTP (R02326, EC 2.7.4.6). Catalysed by nucleoside-diphosphate kinase: PBOR_23310.
Step 7: New starting compound: UDP => dUDP. dUDP + Thioredoxin disulfide + H2O <=> Thioredoxin + UDP (R02018, EC 1.17.4.1). Catalysed by ribonucleoside-diphosphate reductase alpha chain: PBOR_13425, PBOR_27795; ribonucleoside-diphosphate reductase beta chain: PBOR_27800.
Step 8: dUDP => dUTP. ATP + dUDP <=> ADP + dUTP (R02331, EC 2.7.4.6). Catalysed by nucleoside-diphosphate kinase: PBOR_23310.

## Purine degradation, xanthine => urea (module M00546, partly present)
Step 1: Xanthine => Urate. Reaction R02103 or R02107. No gene is listed for this step.
Step 2: Urate => 5-Hydroxyisourate. Urate + NADH + H+ + Oxygen <=> 5-Hydroxyisourate + NAD+ + H2O (R09514, EC 1.14.13.113). Catalysed by FAD-dependent urate hydroxylase: PBOR_12185.
Step 3: 5-Hydroxyisourate => 5-Hydroxy-2-oxo-4-ureido-2,5-dihydro-1H-imidazole-5-carboxylate. 5-Hydroxyisourate + H2O <=> 5-Hydroxy-2-oxo-4-ureido-2,5-dihydro-1H-imidazole-5-carboxylate (R06601, EC 3.5.2.17). Catalysed by 5-hydroxyisourate hydrolase: PBOR_08005.
Step 4: 5-Hydroxy-2-oxo-4-ureido-2,5-dihydro-1H-imidazole-5-carboxylate => (S)-Allantoin. 5-Hydroxy-2-oxo-4-ureido-2,5-dihydro-1H-imidazole-5-carboxylate <=> (S)-Allantoin + CO2 (R06604, EC 4.1.1.97). Catalysed by 2-oxo-4-hydroxy-4-carboxy-5-ureidoimidazoline decarboxylase: PBOR_08000.
Step 5: (S)-Allantoin <=> Allantoate. (S)-Allantoin + H2O <=> Allantoate (R02425, EC 3.5.2.5). Catalysed by allantoinase: PBOR_08010, PBOR_31365.
Step 6: Allantoate <=> Urea. Reaction R02422. No gene is listed for this step.

## Adenine ribonucleotide degradation, AMP => Urate (module M00958, partly present)
Step 1: AMP => IMP. Reaction R00181. No gene is listed for this step.
Step 2: IMP => Inosine. IMP + H2O <=> Inosine + Orthophosphate (R01126, EC 3.1.3.5). Catalysed by 2',3'-cyclic-nucleotide 2'-phosphodiesterase / 3'-nucleotidase / 5'-nucleotidase: PBOR_10605.
Step 3: From the substrate of step 1: AMP => Adenosine. AMP + H2O <=> Adenosine + Orthophosphate (R00183, EC 3.1.3.5). Catalysed by 2',3'-cyclic-nucleotide 2'-phosphodiesterase / 3'-nucleotidase / 5'-nucleotidase: PBOR_10605.
Step 4: Adenosine => Inosine. Adenosine + H2O <=> Inosine + Ammonia (R01560, EC 3.5.4.4). Catalysed by purine-nucleoside/S-methyl-5'-thioadenosine phosphorylase / adenosine deaminase: PBOR_27140.
Step 5: Inosine <=> Hypoxanthine. Inosine + Orthophosphate <=> Hypoxanthine + alpha-D-Ribose 1-phosphate (R01863, EC 2.4.2.1). Catalysed by purine-nucleoside phosphorylase: PBOR_23875, PBOR_23880; purine-nucleoside/S-methyl-5'-thioadenosine phosphorylase / adenosine deaminase: PBOR_27140; purine/pyrimidine-nucleoside phosphorylase: PBOR_07195.
Step 6: Hypoxanthine => Xanthine. Reaction R01768 or R01769. No gene is listed for this step.
Step 7: Xanthine => Urate. Reaction R02103 or R02107. No gene is listed for this step.

## Guanine ribonucleotide degradation, GMP => Urate (module M00959, partly present)
Step 1: GMP => Guanosine. GMP + H2O <=> Guanosine + Orthophosphate (R01227, EC 3.1.3.5). Catalysed by 2',3'-cyclic-nucleotide 2'-phosphodiesterase / 3'-nucleotidase / 5'-nucleotidase: PBOR_10605.
Step 2: Guanosine <=> Guanine. Guanosine + Orthophosphate <=> Guanine + alpha-D-Ribose 1-phosphate (R02147, EC 2.4.2.1). Catalysed by purine-nucleoside phosphorylase: PBOR_23875, PBOR_23880; purine-nucleoside/S-methyl-5'-thioadenosine phosphorylase / adenosine deaminase: PBOR_27140; purine/pyrimidine-nucleoside phosphorylase: PBOR_07195.
Step 3: Guanine => Xanthine. Reaction R01676. No gene is listed for this step.
Step 4: Xanthine => Urate. Reaction R02103 or R02107. No gene is listed for this step.

## Further reactions
D-Ribose 5-phosphate => 5-Phospho-alpha-D-ribose 1-diphosphate. ATP + D-Ribose 5-phosphate <=> AMP + 5-Phospho-alpha-D-ribose 1-diphosphate (R01049, EC 2.7.6.1). Catalysed by ribose-phosphate pyrophosphokinase: PBOR_00195, PBOR_00800.
1-(5'-Phosphoribosyl)-5-amino-4-imidazolecarboxamide <=> 5-Amino-4-imidazolecarboxyamide. 1-(5'-Phosphoribosyl)-5-amino-4-imidazolecarboxamide + Diphosphate <=> 5-Amino-4-imidazolecarboxyamide + 5-Phospho-alpha-D-ribose 1-diphosphate (R04378, EC 2.4.2.7). Catalysed by adenine phosphoribosyltransferase: PBOR_28155, PBOR_28695.
Adenine => Hypoxanthine. Adenine + H2O <=> Hypoxanthine + Ammonia (R01244, EC 3.5.4.2). Catalysed by adenine deaminase: PBOR_04775, PBOR_08025, PBOR_31300.
Hypoxanthine => IMP. IMP + Diphosphate <=> Hypoxanthine + 5-Phospho-alpha-D-ribose 1-diphosphate (R01132, EC 2.4.2.8). Catalysed by hypoxanthine phosphoribosyltransferase: PBOR_00295, PBOR_28705.
Adenine <=> Deoxyadenosine. Deoxyadenosine + Orthophosphate <=> Adenine + 2-Deoxy-D-ribose 1-phosphate (R02557, EC 2.4.2.1). Catalysed by purine-nucleoside phosphorylase: PBOR_23875, PBOR_23880.
Deoxyadenosine => dAMP. ATP + Deoxyadenosine <=> ADP + dAMP (R02089, EC 2.7.1.76). Catalysed by deoxyadenosine/deoxycytidine kinase: PBOR_12490.
dAMP <=> dADP. ATP + dAMP <=> ADP + dADP (R01547, EC 2.7.4.3). Catalysed by adenylate kinase: PBOR_32740.
dAMP <=> Deoxyadenosine. dAMP + H2O <=> Deoxyadenosine + Orthophosphate (R02088, EC 3.1.3.5, 3.1.3.89). Catalysed by 2',3'-cyclic-nucleotide 2'-phosphodiesterase / 3'-nucleotidase / 5'-nucleotidase: PBOR_10605; 5'-deoxynucleotidase: PBOR_11720.
Deoxyinosine <=> Hypoxanthine. Deoxyinosine + Orthophosphate <=> Hypoxanthine + 2-Deoxy-D-ribose 1-phosphate (R02748, EC 2.4.2.1). Catalysed by purine-nucleoside phosphorylase: PBOR_23875, PBOR_23880.
AMP <=> Adenine. AMP + Diphosphate <=> Adenine + 5-Phospho-alpha-D-ribose 1-diphosphate (R00190, EC 2.4.2.7). Catalysed by adenine phosphoribosyltransferase: PBOR_28155, PBOR_28695.
Adenosine <=> Adenine. Adenosine + Orthophosphate <=> Adenine + alpha-D-Ribose 1-phosphate (R01561, EC 2.4.2.1). Catalysed by purine-nucleoside phosphorylase: PBOR_23875, PBOR_23880; purine-nucleoside/S-methyl-5'-thioadenosine phosphorylase / adenosine deaminase: PBOR_27140; purine/pyrimidine-nucleoside phosphorylase: PBOR_07195.
Xanthine => Xanthosine 5'-phosphate. Xanthosine 5'-phosphate + Diphosphate <=> Xanthine + 5-Phospho-alpha-D-ribose 1-diphosphate (R02142, EC 2.4.2.22, 2.4.2.8). Catalysed by hypoxanthine phosphoribosyltransferase: PBOR_00295, PBOR_28705; xanthine phosphoribosyltransferase: PBOR_02765, PBOR_13195, PBOR_34925.
Xanthosine 5'-phosphate => Xanthosine. Xanthosine 5'-phosphate + H2O <=> Xanthosine + Orthophosphate (R02719, EC 3.1.3.5). Catalysed by 2',3'-cyclic-nucleotide 2'-phosphodiesterase / 3'-nucleotidase / 5'-nucleotidase: PBOR_10605.
Xanthosine <=> Xanthine. Xanthosine + Orthophosphate <=> Xanthine + alpha-D-Ribose 1-phosphate (R02297, EC 2.4.2.1). Catalysed by purine-nucleoside phosphorylase: PBOR_23875, PBOR_23880; purine/pyrimidine-nucleoside phosphorylase: PBOR_07195.
Allantoate => (S)-Ureidoglycine. Allantoate + H2O <=> (S)-Ureidoglycine + Ammonia + CO2 (R02423, EC 3.5.3.9). Catalysed by allantoate deiminase: PBOR_08015.
(S)-Ureidoglycolate <=> Urea + Glyoxylate. (S)-Ureidoglycolate <=> Glyoxylate + Urea (R00776, EC 4.3.2.3). Catalysed by ureidoglycolate lyase: PBOR_18840.
Oxamate => Oxalate + Ammonia. Oxamate + H2O <=> Oxalate + Ammonia (R11617, EC 3.5.1.126). Catalysed by oxamate amidohydrolase: PBOR_07960.
(S)-Ureidoglycine => Glycine + Oxalureate. (S)-Ureidoglycine + Glyoxylate <=> Glycine + Oxalureate (R10908, EC 2.6.1.112). Catalysed by (S)-ureidoglycine---glyoxylate transaminase: PBOR_08020.
P1,P4-Bis(5'-adenosyl)tetraphosphate => ADP. P1,P4-Bis(5'-adenosyl)tetraphosphate + H2O <=> 2 ADP (R00125, EC 3.6.1.41). Catalysed by bis(5'-nucleosyl)-tetraphosphatase (symmetrical): PBOR_09290.
ATP => dATP. ATP + Formate <=> dATP + CO2 + H2O (R11634, EC 1.1.98.6). Catalysed by ribonucleoside-triphosphate reductase (formate): PBOR_02460.
Guanine => GMP. GMP + Diphosphate <=> Guanine + 5-Phospho-alpha-D-ribose 1-diphosphate (R01229, EC 2.4.2.22, 2.4.2.8). Catalysed by hypoxanthine phosphoribosyltransferase: PBOR_00295, PBOR_28705; xanthine phosphoribosyltransferase: PBOR_02765, PBOR_13195, PBOR_34925.
dGTP => dGMP. dGTP + H2O <=> dGMP + Diphosphate (R01855, EC 3.6.1.-). Catalysed by XTP/dITP diphosphohydrolase: PBOR_29250.
dGMP <=> Deoxyguanosine. dGMP + H2O <=> Deoxyguanosine + Orthophosphate (R01968, EC 3.1.3.5, 3.1.3.89). Catalysed by 2',3'-cyclic-nucleotide 2'-phosphodiesterase / 3'-nucleotidase / 5'-nucleotidase: PBOR_10605; 5'-deoxynucleotidase: PBOR_11720.
Deoxyguanosine <=> dGMP. ATP + Deoxyguanosine <=> ADP + dGMP (R01967, EC 2.7.1.113). Catalysed by deoxyguanosine kinase: PBOR_12485.
dGMP <=> dGDP. ATP + dGMP <=> ADP + dGDP (R02090, EC 2.7.4.8). Catalysed by guanylate kinase: PBOR_15650.
N6-Succino-2-amino-2'-deoxyadenylate => dZMP. N6-Succino-2-amino-2'-deoxyadenylate <=> dZMP + Fumarate (R12851, EC 4.3.2.2). Catalysed by adenylosuccinate lyase: PBOR_03455.
dZMP => dZDP. dZMP + ATP <=> dZDP + ADP (R12852, EC 2.7.4.8). Catalysed by guanylate kinase: PBOR_15650.
dZDP => dZTP. dZDP + ATP <=> dZTP + ADP (R12853, EC 2.7.4.6). Catalysed by nucleoside-diphosphate kinase: PBOR_23310.
Deoxyguanosine <=> Guanine. Deoxyguanosine + Orthophosphate <=> Guanine + 2-Deoxy-D-ribose 1-phosphate (R01969, EC 2.4.2.1). Catalysed by purine-nucleoside phosphorylase: PBOR_23875, PBOR_23880.
dGTP => Deoxyguanosine. dGTP + H2O <=> Deoxyguanosine + Triphosphate (R01856, EC 3.1.5.1). Catalysed by dGTPase: PBOR_05705.
GTP => Guanosine 3'-diphosphate 5'-triphosphate. ATP + GTP <=> AMP + Guanosine 3'-diphosphate 5'-triphosphate (R00429, EC 2.7.6.5). Catalysed by GTP diphosphokinase / guanosine-3',5'-bis(diphosphate) 3'-diphosphatase: PBOR_28145; GTP pyrophosphokinase: PBOR_02740, PBOR_13145, PBOR_14630.
Guanosine 3'-diphosphate 5'-triphosphate <=> Guanosine 3',5'-bis(diphosphate). Guanosine 3'-diphosphate 5'-triphosphate + H2O <=> Guanosine 3',5'-bis(diphosphate) + Orthophosphate (R03409, EC 3.6.1.11, 3.6.1.40). Catalysed by exopolyphosphatase / guanosine-5'-triphosphate,3'-diphosphate pyrophosphatase: PBOR_20055.
Guanosine 3',5'-bis(diphosphate) <=> GDP. Guanosine 3',5'-bis(diphosphate) + H2O <=> GDP + Diphosphate (R00336, EC 3.1.7.2). Catalysed by GTP diphosphokinase / guanosine-3',5'-bis(diphosphate) 3'-diphosphatase: PBOR_28145.
GTP => dGTP. GTP + Formate <=> dGTP + CO2 + H2O (R11633, EC 1.1.98.6). Catalysed by ribonucleoside-triphosphate reductase (formate): PBOR_02460.
IDP <=> ITP. ATP + IDP <=> ADP + ITP (R00722, EC 2.7.4.6). Catalysed by nucleoside-diphosphate kinase: PBOR_23310.
ITP => IMP. ITP + H2O <=> IMP + Diphosphate (R00720, EC 3.6.1.66). Catalysed by XTP/dITP diphosphohydrolase: PBOR_29250.
ADP-ribose => D-Ribose 5-phosphate. ADP-ribose + H2O <=> AMP + D-Ribose 5-phosphate (R01054, EC 3.6.1.13, 3.6.1.-). Catalysed by ADP-ribose diphosphatase: PBOR_24365.
alpha-D-Ribose 1-phosphate <=> D-Ribose 5-phosphate (R01057, EC 5.4.2.2, 5.4.2.7). Catalysed by phosphoglucomutase: PBOR_33685; phosphopentomutase: PBOR_23885.
XTP => Xanthosine 5'-phosphate. XTP + H2O <=> Xanthosine 5'-phosphate + Diphosphate (R02720, EC 3.6.1.66). Catalysed by XTP/dITP diphosphohydrolase: PBOR_29250.
dIDP <=> dITP. ATP + dIDP <=> ADP + dITP (R03530, EC 2.7.4.6). Catalysed by nucleoside-diphosphate kinase: PBOR_23310.
dITP => 2'-Deoxyinosine 5'-phosphate. dITP + H2O <=> 2'-Deoxyinosine 5'-phosphate + Diphosphate (R03531, EC 3.6.1.66). Catalysed by XTP/dITP diphosphohydrolase: PBOR_29250.
2',3'-Cyclic AMP => 3'-AMP. 2',3'-Cyclic AMP + H2O <=> 3'-AMP (R03537, EC 3.1.4.16). Catalysed by 2',3'-cyclic-nucleotide 2'-phosphodiesterase / 3'-nucleotidase / 5'-nucleotidase: PBOR_10605; 2',3'-cyclic-nucleotide 2'-phosphodiesterase: PBOR_21075.
3'-AMP => Adenosine. 3'-AMP + H2O <=> Adenosine + Orthophosphate (R01562, EC 3.1.3.6). Catalysed by 2',3'-cyclic-nucleotide 2'-phosphodiesterase / 3'-nucleotidase / 5'-nucleotidase: PBOR_10605.
2',3'-Cyclic GMP => Guanosine 3'-phosphate. 2',3'-Cyclic GMP + H2O <=> Guanosine 3'-phosphate (R05135, EC 3.1.4.16). Catalysed by 2',3'-cyclic-nucleotide 2'-phosphodiesterase / 3'-nucleotidase / 5'-nucleotidase: PBOR_10605; 2',3'-cyclic-nucleotide 2'-phosphodiesterase: PBOR_21075.
Guanosine 3'-phosphate => Guanosine. Guanosine 3'-phosphate + H2O <=> Guanosine + Orthophosphate (R02148, EC 3.1.3.6). Catalysed by 2',3'-cyclic-nucleotide 2'-phosphodiesterase / 3'-nucleotidase / 5'-nucleotidase: PBOR_10605.
Sulfate => Adenylyl sulfate. ATP + Sulfate <=> Diphosphate + Adenylyl sulfate (R00529, EC 2.7.7.4). Catalysed by sulfate adenylyltransferase: sat (PBOR_32555).
Adenylyl sulfate => 3'-Phosphoadenylyl sulfate. ATP + Adenylyl sulfate <=> ADP + 3'-Phosphoadenylyl sulfate (R00509, EC 2.7.1.25). Catalysed by adenylylsulfate kinase: PBOR_06155.

## Compounds on the reference map, across all species
ATP; ADP; CO2; Ammonia; AMP; GDP; Glycine; DNA; GTP; RNA; Glyoxylate; 3'-Phosphoadenylyl sulfate; Adenosine 3',5'-bisphosphate; Sulfate; L-Glutamine; ITP; Urea; IDP; D-Ribose 5-phosphate; 5-Phospho-alpha-D-ribose 1-diphosphate; IMP; dATP; GMP; Adenine; Carbamoyl phosphate; dADP; Oxalate; Adenosine; Adenylyl sulfate; Guanine; Hypoxanthine; dGTP; HCO3-; Inosine; ADP-ribose; Deoxyguanosine; dAMP; dGDP; dGMP; Urate; Xanthine; Guanosine; Allantoate; Deoxyadenosine; 3',5'-Cyclic AMP; (S)-Ureidoglycolate; alpha-D-Ribose 1-phosphate; Xanthosine 5'-phosphate; XTP; Oxalureate; 3',5'-Cyclic GMP; Guanosine 3',5'-bis(diphosphate); P1,P4-Bis(5'-adenosyl)tetraphosphate; P1,P4-Bis(5'-guanosyl) tetraphosphate; dIDP; dITP; 3'-AMP; Oxamate; Xanthosine; (S)-Ureidoglycine; (R)(-)-Allantoin; (S)-Allantoin; 2',3'-Cyclic AMP; N-Formiminoglycine; 5-Phosphoribosylamine; Aminoimidazole ribotide; Adenosine tetraphosphate; Inosine 5'-tetraphosphate; N6-(1,2-Dicarboxyethyl)-AMP; 5'-Phosphoribosylglycinamide; 5-Amino-4-imidazolecarboxyamide; 5'-Phosphoribosyl-N-formylglycinamide; P1,P4-Bis(5'-xanthosyl) tetraphosphate; Guanosine 3'-diphosphate 5'-triphosphate; 2-(Formamido)-N1-(5'-phosphoribosyl)acetamidine; 1-(5'-Phosphoribosyl)-5-amino-4-imidazolecarboxamide; 1-(5'-Phosphoribosyl)-5-formamido-4-imidazolecarboxamide; 1-(5-Phospho-D-ribosyl)-5-amino-4-imidazolecarboxylate; 1-(5'-Phosphoribosyl)-5-amino-4-(N-succinocarboxamide)-imidazole; 5-Aminoimidazole; Deoxyinosine; Urate-3-ribonucleoside; 5-Ureido-4-imidazole carboxylate; 5-Amino-4-imidazole carboxylate; Acetyl adenylate; Guanosine 3'-phosphate; 2',3'-Cyclic GMP; Imidazolone; 2'-Deoxyinosine 5'-phosphate; P1,P3-Bis(5'-adenosyl) triphosphate; 5'-Benzoylphosphoadenosine; 5'-Butyrylphosphoinosine; 5-Hydroxyisourate; 5-Hydroxy-2-oxo-4-ureido-2,5-dihydro-1H-imidazole-5-carboxylate; 5-Carboxyamino-1-(5-phospho-D-ribosyl)imidazole; N6-Succino-2-amino-2'-deoxyadenylate; dZMP; dZDP; dZTP; 8-Hydroxyadenine; 2,8-Dihydroxyadenine

## Modules complete in this genome
De novo purine biosynthesis, PRPP + glutamine => IMP (M00048)
Adenine ribonucleotide biosynthesis, IMP => ADP,ATP (M00049)
Guanine ribonucleotide biosynthesis, IMP => GDP,GTP (M00050)
Deoxyribonucleotide biosynthesis, ADP/GDP/CDP/UDP => dATP/dGTP/dCTP/dUTP (M00053)
PRPP biosynthesis, ribose-5P => PRPP (M00005)

## Related pathways
Pentose phosphate pathway; Arginine biosynthesis; Alanine, aspartate and glutamate metabolism; Glycine, serine and threonine metabolism; Histidine metabolism; Glyoxylate and dicarboxylate metabolism; Thiamine metabolism; Riboflavin metabolism; Folate biosynthesis
